Starch and sucrose metabolism - Methylobacterium radiotolerans
KEGG pathway mrd00500
Organism: Methylobacterium radiotolerans (Prokaryotes > Bacteria > Alphaproteobacteria > Methylobacterium)
Genes are placed on KEGG's reference pathway by orthology. The organism may not use every step.
Class: Metabolism > Carbohydrate metabolism

Glycogen biosynthesis, glucose-1P => glycogen/starch (module M00854, complete in this genome)
Step 1: D-Glucose 1-phosphate => UDP-glucose. UTP + D-Glucose 1-phosphate <=> Diphosphate + UDP-glucose (R00289, EC 2.7.7.9). Catalysed by UTP--glucose-1-phosphate uridylyltransferase: Mrad2831_0041.
Step 2: UDP-glucose => Amylose. UDP-glucose + Amylose <=> UDP + Amylose (R00292, EC 2.4.1.11). Catalysed by glycogen synthase: Mrad2831_0178.
Step 3: From the substrate of step 1: D-Glucose 1-phosphate => ADP-glucose. Reaction R00948. No gene is listed for this step.
Step 4: ADP-glucose => Amylose. ADP-glucose + Amylose <=> ADP + Amylose (R02421, EC 2.4.1.21). Catalysed by starch synthase: Mrad2831_1596.
Step 5: Amylose <=> Starch (R02110, EC 2.4.1.18). Catalysed by 1,4-alpha-glucan branching enzyme: Mrad2831_1597.

Trehalose biosynthesis, D-glucose-1P => trehalose (module M00565, partly present)
Step 1: D-Glucose 1-phosphate => ADP-glucose. Reaction R00948. No gene is listed for this step.
Step 2: ADP-glucose => Amylose. Reaction R02421 (Mrad2831_1596), as in step 4 of module M00854.
Step 3: Amylose => Starch. Reaction R02110 (Mrad2831_1597), as in step 5 of module M00854.
Step 4: Starch => Maltodextrin. Starch + n H2O <=> (n+1) Maltodextrin (R11261, EC 3.2.1.68). Catalysed by isoamylase: Mrad2831_1151, Mrad2831_1486.
Step 5: Maltodextrin <=> 1-alpha-D-[(1->4)-alpha-D-Glucosyl](n-1)-alpha-D-glucopyranoside. Reaction R01824. No gene is listed for this step.
Step 6: 1-alpha-D-[(1->4)-alpha-D-Glucosyl](n-1)-alpha-D-glucopyranoside => alpha,alpha-Trehalose. 1-alpha-D-[(1->4)-alpha-D-Glucosyl](n-1)-alpha-D-glucopyranoside + H2O <=> alpha,alpha-Trehalose + Maltodextrin (R11256, EC 3.2.1.141). Catalysed by maltooligosyltrehalose trehalohydrolase: Mrad2831_1601.

Glycogen degradation, glycogen => glucose-6P (module M00855, partly present)
Step 1: Starch => D-Glucose 1-phosphate. Starch + Orthophosphate <=> Amylose + D-Glucose 1-phosphate (R02111, EC 2.4.1.1). Catalysed by glycogen phosphorylase: Mrad2831_1594; 4-alpha-glucanotransferase: Mrad2831_1600.
Step 2: D-Glucose 1-phosphate <=> D-Glucose 6-phosphate (R08639, EC 5.4.2.2). Catalysed by phosphoglucomutase: Mrad2831_1738.

Further reactions
D-Glucose 1-phosphate => CDP-glucose. CTP + D-Glucose 1-phosphate <=> Diphosphate + CDP-glucose (R00956, EC 2.7.7.33). Catalysed by glucose-1-phosphate cytidylyltransferase: Mrad2831_1259.
D-Glucose => D-Glucose 6-phosphate. ATP + D-Glucose <=> ADP + D-Glucose 6-phosphate (R00299, EC 2.7.1.2). Catalysed by glucokinase: Mrad2831_5495.
D-Glucose 6-phosphate <=> D-Fructose 6-phosphate (R00771, EC 5.3.1.9). Catalysed by transaldolase / glucose-6-phosphate isomerase: Mrad2831_2306.
UDP-glucose + D-Glucose 6-phosphate => alpha,alpha'-Trehalose 6-phosphate. UDP-glucose + alpha-D-Glucose 6-phosphate <=> UDP + alpha,alpha'-Trehalose 6-phosphate (R02737, EC 2.4.1.15). Catalysed by trehalose 6-phosphate synthase: Mrad2831_1485.
alpha,alpha'-Trehalose 6-phosphate => alpha,alpha-Trehalose. alpha,alpha'-Trehalose 6-phosphate + H2O <=> alpha,alpha-Trehalose + Orthophosphate (R02778, EC 3.1.3.12). Catalysed by trehalose 6-phosphate phosphatase: Mrad2831_5493.
alpha-Maltose 1-phosphate => Amylose. alpha-Maltose 1-phosphate + Amylose(n) <=> Orthophosphate + Amylose(n+2) (R09994, EC 2.4.99.16). Catalysed by starch synthase (maltosyl-transferring): Mrad2831_1599.
Cellulose => Cellodextrin. Cellulose + H2O <=> Cellulose + Cellodextrin (R11307, EC 3.2.1.4). Catalysed by endoglucanase: Mrad2831_5358.
Cellodextrin <=> Cellobiose (R11308, EC 3.2.1.4). Catalysed by endoglucanase: Mrad2831_5358.
Starch <=> Dextrin + Maltose (R02112, EC 3.2.1.1, 3.2.1.133). Catalysed by cyclomaltodextrinase / maltogenic alpha-amylase / neopullulanase: Mrad2831_4463; maltose alpha-D-glucosyltransferase / alpha-amylase: Mrad2831_0315, Mrad2831_1598.
Maltose => D-Glucose. Maltose + H2O <=> 2 D-Glucose (R00028, EC 3.2.1.20). Catalysed by alpha-glucosidase: Mrad2831_1595.
Maltose <=> alpha,alpha-Trehalose (R01557, EC 5.4.99.16). Catalysed by maltose alpha-D-glucosyltransferase / alpha-amylase: Mrad2831_0315, Mrad2831_1598.
Maltose => D-Glucose + Amylose. Amylose + n D-Glucose <=> n Maltose (R05196, EC 2.4.1.25). Catalysed by 4-alpha-glucanotransferase: Mrad2831_1600.
Cyclomaltodextrin => Maltodextrin. Cyclomaltodextrin + H2O <=> Maltodextrin (R03122, EC 3.2.1.54). Catalysed by cyclomaltodextrinase / maltogenic alpha-amylase / neopullulanase: Mrad2831_4463.
Maltodextrin => Maltose. Maltodextrin + H2O <=> Maltose (R11262, EC 3.2.1.1, 3.2.1.133). Catalysed by cyclomaltodextrinase / maltogenic alpha-amylase / neopullulanase: Mrad2831_4463; maltose alpha-D-glucosyltransferase / alpha-amylase: Mrad2831_0315, Mrad2831_1598.
Sucrose => D-Glucose + D-Fructose. Sucrose + H2O <=> D-Fructose + D-Glucose (R00801, EC 3.2.1.20). Catalysed by alpha-glucosidase: Mrad2831_1595.
D-Fructose => D-Fructose 6-phosphate. ATP + D-Fructose <=> ADP + D-Fructose 6-phosphate (R00760, EC 2.7.1.4). Catalysed by fructokinase: Mrad2831_2128.
UDP-glucose => Cellulose. UDP-glucose + Cellulose <=> UDP + Cellulose (R02889, EC 2.4.1.12). Catalysed by cellulose synthase (UDP-forming): Mrad2831_0275, Mrad2831_4799.

Modules complete in this genome
Glycogen biosynthesis, glucose-1P => glycogen/starch (M00854)
